Organism: Aegilops tauschii
Source: MapMan bin assignment (PLAZA 5.0)

Genes assigned to this bin (3):
- AET2Gv20485700
- AET4Gv20233800
- AET5Gv20334000

MapMan bin: Cytoskeleton organisation > microtubular network > microtubule dynamics > cortical microtubule organisation > Exocyst complex recruiting factor (VETH)
Identifier: 20.1.5.4.1
Parent bin: Cytoskeleton organisation > microtubular network > microtubule dynamics > cortical microtubule organisation
